Biotin metabolism - Thioalkalivibrio sp. K90mix
KEGG pathway tkm00780
Organism: Thioalkalivibrio sp. K90mix (Prokaryotes > Bacteria > other Gammaproteobacteria > Thioalkalivibrio)
Derived from the reference map by orthology, which does not show that the pathway is active here.
Class: Metabolism > Metabolism of cofactors and vitamins

Biotin (vitamin H or vitamin B7) is the essential cofactor of biotin-dependent carboxylases, such as pyruvate carboxylase and acetyl-CoA carboxylase. Mammals cannot synthesize biotin, while in bacteria, fungi, and plants it is synthesized from pimelate thioester through different pathways. In E. coli and many organisms, pimelate thioester is derived from malonyl-ACP. The pathway starts with the methylation to malonyl-ACP methyl ester, followed by the fatty acid chain elongation cycle to form pimeloyl-ACP methyl ester, which is then demethylated to form pimeloyl-ACP. Pimeloyl-ACP is converted to biotin through the final four steps in the biotin bicyclic ring assembly, which are conserved among biotin-producing organisms. In B. subtilis, biotin is derived from pimeloyl-ACP formed by oxidative cleavage of long-chain acyl-ACPs. Some bacteria synthesize biotin from pimeloyl-CoA derived from pimelate. Biotin is covalently attached to biotin-dependent carboxylase by biotin protein ligase, also known as holocarboxylase synthase in mammals, to form an active holocarboxylase. After degradation of the biotinylated carboxylase into biocytin, it is further degraded by biotinidase to release free biotin, which is recycled in holocarboxylase synthesis. Biotin is catabolized by beta-oxidation of the valeric acid side chain or oxidation of sulfur in the heterocyclic ring.

Pimeloyl-ACP biosynthesis, BioC-BioH pathway, malonyl-ACP => pimeloyl-ACP (module M00572, complete in this genome):
(1) Malonyl-[acyl-carrier protein] => Malonyl-[acp] methyl ester. S-Adenosyl-L-methionine + Malonyl-[acyl-carrier protein] <=> S-Adenosyl-L-homocysteine + Malonyl-[acp] methyl ester (R09543, EC 2.1.1.197). Catalysed by malonyl-CoA O-methyltransferase: TK90_0157.
(2) Malonyl-[acp] methyl ester => 3-Ketoglutaryl-[acp] methyl ester. Malonyl-[acp] methyl ester + Malonyl-[acyl-carrier protein] <=> 3-Ketoglutaryl-[acp] methyl ester + CO2 + Acyl-carrier protein (R10115, EC 2.3.1.179, 2.3.1.41). Catalysed by 3-oxoacyl-[acyl-carrier-protein] synthase I: TK90_0475; 3-oxoacyl-[acyl-carrier-protein] synthase II: TK90_1257.
(3) 3-Ketoglutaryl-[acp] methyl ester => 3-Hydroxyglutaryl-[acp] methyl ester. 3-Ketoglutaryl-[acp] methyl ester + NADPH + H+ <=> 3-Hydroxyglutaryl-[acp] methyl ester + NADP+ (R10116, EC 1.1.1.100). Catalysed by 3-oxoacyl-[acyl-carrier protein] reductase: TK90_1259, TK90_0472.
(4) 3-Hydroxyglutaryl-[acp] methyl ester => Enoylglutaryl-[acp] methyl ester. 3-Hydroxyglutaryl-[acp] methyl ester <=> Enoylglutaryl-[acp] methyl ester + H2O (R10117, EC 4.2.1.59). Catalysed by 3-hydroxyacyl-[acyl-carrier-protein] dehydratase: TK90_1486, TK90_0479.
(5) Enoylglutaryl-[acp] methyl ester => Glutaryl-[acp] methyl ester. Enoylglutaryl-[acp] methyl ester + NADPH + H+ <=> Glutaryl-[acp] methyl ester + NADP+ (R10118, EC 1.3.1.10). Catalysed by enoyl-[acyl-carrier protein] reductase I: TK90_0598.
(6) Glutaryl-[acp] methyl ester => 3-Ketopimeloyl-[acp] methyl ester. Glutaryl-[acp] methyl ester + Malonyl-[acyl-carrier protein] <=> 3-Ketopimeloyl-[acp] methyl ester + CO2 + Acyl-carrier protein (R10119, EC 2.3.1.179, 2.3.1.41). Catalysed by 3-oxoacyl-[acyl-carrier-protein] synthase I: TK90_0475; 3-oxoacyl-[acyl-carrier-protein] synthase II: TK90_1257.
(7) 3-Ketopimeloyl-[acp] methyl ester => 3-Hydroxypimeloyl-[acp] methyl ester. 3-Ketopimeloyl-[acp] methyl ester + NADPH + H+ <=> 3-Hydroxypimeloyl-[acp] methyl ester + NADP+ (R10120, EC 1.1.1.100). Catalysed by 3-oxoacyl-[acyl-carrier protein] reductase: TK90_1259, TK90_0472.
(8) 3-Hydroxypimeloyl-[acp] methyl ester => Enoylpimeloyl-[acp] methyl ester. 3-Hydroxypimeloyl-[acp] methyl ester <=> Enoylpimeloyl-[acp] methyl ester + H2O (R10121, EC 4.2.1.59). Catalysed by 3-hydroxyacyl-[acyl-carrier-protein] dehydratase: TK90_1486, TK90_0479.
(9) Enoylpimeloyl-[acp] methyl ester => Pimeloyl-[acyl-carrier protein] methyl ester. Enoylpimeloyl-[acp] methyl ester + NADPH + H+ <=> Pimeloyl-[acyl-carrier protein] methyl ester + NADP+ (R10122, EC 1.3.1.10). Catalysed by enoyl-[acyl-carrier protein] reductase I: TK90_0598.
(10) Pimeloyl-[acyl-carrier protein] methyl ester => Pimeloyl-[acyl-carrier protein]. Pimeloyl-[acyl-carrier protein] methyl ester + H2O <=> Pimeloyl-[acyl-carrier protein] + Methanol (R09725, EC 3.1.1.85). Catalysed by pimeloyl-[acyl-carrier protein] methyl ester esterase: TK90_0156.

Biotin biosynthesis, pimeloyl-ACP/CoA => biotin (module M00123, complete in this genome):
(1) Pimeloyl-[acyl-carrier protein] => 8-Amino-7-oxononanoate. Pimeloyl-[acyl-carrier protein] + L-Alanine <=> 8-Amino-7-oxononanoate + Acyl-carrier protein + CO2 (R10124, EC 2.3.1.47). Catalysed by 8-amino-7-oxononanoate synthase: TK90_2288.
(2) New starting compound: Pimeloyl-CoA => 8-Amino-7-oxononanoate. Pimeloyl-CoA + L-Alanine <=> 8-Amino-7-oxononanoate + CoA + CO2 (R03210, EC 2.3.1.47). Catalysed by 8-amino-7-oxononanoate synthase: TK90_2288.
(3) 8-Amino-7-oxononanoate => 7,8-Diaminononanoate. S-Adenosyl-L-methionine + 8-Amino-7-oxononanoate <=> S-Adenosyl-4-methylthio-2-oxobutanoate + 7,8-Diaminononanoate (R03231, EC 2.6.1.62). Catalysed by adenosylmethionine---8-amino-7-oxononanoate aminotransferase: TK90_1249.
(4) 7,8-Diaminononanoate => Dethiobiotin. ATP + 7,8-Diaminononanoate + CO2 <=> ADP + Orthophosphate + Dethiobiotin (R03182, EC 6.3.3.3). Catalysed by dethiobiotin synthetase: TK90_2384.
(5) Dethiobiotin => Biotin. Dethiobiotin + Sulfur donor + 2 S-Adenosyl-L-methionine + 2 e- + 2 H+ <=> Biotin + 2 L-Methionine + 2 5'-Deoxyadenosine (R01078, EC 2.8.1.6). Catalysed by biotin synthase: TK90_2286.

Further reactions:
- 8-Amino-7-(carboxyamino)nonanoate => Dethiobiotin. 8-Amino-7-(carboxyamino)nonanoate + ATP <=> Dethiobiotin + ADP + Orthophosphate (R12934, EC 6.3.3.3). Catalysed by dethiobiotin synthetase: TK90_2384.
- Biotin => Biotinyl-5'-AMP. ATP + Biotin <=> Diphosphate + Biotinyl-5'-AMP (R01074, EC 6.3.4.15). Catalysed by BirA family transcriptional regulator, biotin operon repressor / biotin---[acetyl-CoA-carboxylase] ligase: TK90_0976.
- Biotinyl-5'-AMP => Holo-[carboxylase]. Biotinyl-5'-AMP + Apo-[carboxylase] <=> AMP + Holo-[carboxylase] (R05145, EC 6.3.4.15). Catalysed by BirA family transcriptional regulator, biotin operon repressor / biotin---[acetyl-CoA-carboxylase] ligase: TK90_0976.

Modules complete in this genome:
- Biotin biosynthesis, pimeloyl-ACP/CoA => biotin (M00123)
- Pimeloyl-ACP biosynthesis, BioC-BioH pathway, malonyl-ACP => pimeloyl-ACP (M00572)
